Organism: Trochodendron aralioides
Source: MapMan bin assignment (PLAZA 5.0)

Genes assigned to this bin (2):
- TAR625G1475
- TAR381G0254

MapMan bin: RNA processing > pre-mRNA splicing > U2-type-intron-specific major spliceosome > U1 small nuclear ribonucleoprotein particle (snRNP) > accessory protein activities > pre-mRNA-processing protein (PRP40A/B)
Identifier: 16.2.1.1.5.4
Parent bin: RNA processing > pre-mRNA splicing > U2-type-intron-specific major spliceosome > U1 small nuclear ribonucleoprotein particle (snRNP) > accessory protein activities
